1,6-anhydro-N-acetylmuramate degradation in Roseicitreum antarcticum

Class: Amino-sugar metabolism. Proteins placed by automatic annotation (unreviewed entries).

Member: anhydro-N-acetylmuramic acid kinase (EC 2.7.1.170). Genes: anmK (SAMN04488238_106128, A0A1H2ZYB9)
  1,6-anhydro-N-acetyl-beta-muramate + ATP + H2O = N-acetyl-D-muramate 6-phosphate + ADP + H(+) [RHEA:24952]
